# Pinene, camphor and geraniol degradation - Fulvivirga maritima
KEGG pathway fmm00907
Organism: Fulvivirga maritima (Prokaryotes > Bacteria > Bacteroidota > Fulvivirga)
The steps and any description are KEGG's general ones. This genome's genes are matched to them by orthology.
Class: Metabolism > Metabolism of terpenoids and polyketides

## Reactions
3-Hydroxy-3-(4-methylpent-3-en-1-yl)glutaryl-CoA => 7-Methyl-3-oxo-6-octenoyl-CoA. 3-Hydroxy-3-(4-methylpent-3-en-1-yl)glutaryl-CoA <=> 7-Methyl-3-oxo-6-octenoyl-CoA + Acetate (R08090, EC 4.1.3.4). Catalysed by hydroxymethylglutaryl-CoA lyase: LVD15_22500.
7-Methyl-3-oxo-6-octenoyl-CoA => 5-Methylhex-4-enoyl-CoA. 7-Methyl-3-oxo-6-octenoyl-CoA + CoA <=> 5-Methylhex-4-enoyl-CoA + Acetyl-CoA (R08091, EC 2.3.1.16). Catalysed by acetyl-CoA acyltransferase: LVD15_06720, LVD15_17050.
(2E)-5-Methylhexa-2,4-dienoyl-CoA => 3-Hydroxy-5-methylhex-4-enoyl-CoA. (2E)-5-Methylhexa-2,4-dienoyl-CoA + H2O <=> 3-Hydroxy-5-methylhex-4-enoyl-CoA (R08093, EC 4.2.1.17). Catalysed by enoyl-CoA hydratase: LVD15_13070.
5-Methyl-3-oxo-4-hexenoyl-CoA => 3-Methylcrotonyl-CoA. 5-Methyl-3-oxo-4-hexenoyl-CoA + CoA <=> 3-Methylcrotonyl-CoA + Acetyl-CoA (R08095, EC 2.3.1.16). Catalysed by acetyl-CoA acyltransferase: LVD15_06720, LVD15_17050.
cis-2-Methyl-5-isopropylhexa-2,5-dienoyl-CoA => 3-Hydroxy-2,6-dimethyl-5-methylene-heptanoyl-CoA. cis-2-Methyl-5-isopropylhexa-2,5-dienoyl-CoA + H2O <=> 3-Hydroxy-2,6-dimethyl-5-methylene-heptanoyl-CoA (R06411, EC 4.2.1.17). Catalysed by enoyl-CoA hydratase: LVD15_13070.
trans-2-Methyl-5-isopropylhexa-2,5-dienoyl-CoA => 3-Hydroxy-2,6-dimethyl-5-methylene-heptanoyl-CoA. trans-2-Methyl-5-isopropylhexa-2,5-dienoyl-CoA + H2O <=> 3-Hydroxy-2,6-dimethyl-5-methylene-heptanoyl-CoA (R06412, EC 4.2.1.17). Catalysed by enoyl-CoA hydratase: LVD15_13070.
